SEC22C: predicted functional interactions
Reactome functional interaction network. Organism: Homo sapiens.

SEC22C has a predicted functional interaction (classifier score) with SEC22A (0.93), STX19 (0.90).